LPS lipid A biosynthesis in Bordetella trematum

Class: Bacterial outer membrane biogenesis. Proteins placed by automatic annotation (unreviewed entries).

Member: UDP-N-acetylglucosamine diphosphorylase (EC 2.7.7.23); glucosamine-1-phosphate N-acetyltransferase (EC 2.3.1.157). Genes: glmU (SAMEA3906487_01029, A0A157MGJ5)
  N-acetyl-alpha-D-glucosamine 1-phosphate + UTP + H(+) = UDP-N-acetyl-alpha-D-glucosamine + diphosphate [RHEA:13509]
  alpha-D-glucosamine 1-phosphate + acetyl-CoA = N-acetyl-alpha-D-glucosamine 1-phosphate + CoA + H(+) [RHEA:13725]
Member: UDP-3-O-(3-hydroxymyristoyl)glucosamine N-acyltransferase (EC 2.3.1.191). Genes: lpxD_2 (SAMEA3906487_03408, A0A157SQV1)
  a UDP-3-O-[(3R)-3-hydroxyacyl]-alpha-D-glucosamine + a (3R)-hydroxyacyl-[ACP] = a UDP-2-N,3-O-bis[(3R)-3-hydroxyacyl]-alpha-D-glucosamine + holo-[ACP] + H(+) [RHEA:53836]
Member: lipid-A-disaccharide synthase (EC 2.4.1.182). Genes: lpxB (SAMEA3906487_03405, A0A157SSB7)
  a lipid X + a UDP-2-N,3-O-bis[(3R)-3-hydroxyacyl]-alpha-D-glucosamine = a lipid A disaccharide + UDP + H(+) [RHEA:67828]
